Amino sugar and nucleotide sugar metabolism in Methanocorpusculum labreanum Z
Subsystem of KBase model GCF_000015765.1, a genome-scale metabolic model of Methanocorpusculum labreanum Z. It holds 7 reactions and 7 genes.
The model file names no subsystems; reactions are grouped by the subsystem or pathway that their identifiers have in BiGG, VMH, KEGG or MetaCyc, so a group may be only a fragment of its pathway.

- CDP-glucose -> H2O + CDP-4-dehydro-6-deoxy-D-glucose in the cytosol. CDPglucose 4,6-hydro-lyase (EC 4.2.1.45), encoded by rfbG [MLAB_RS07545]. KEGG R02426.
- Acetyl-CoA + D-Glucosamine1-phosphate -> CoA + H+ + N-Acetyl-D-glucosamine1-phosphate in the cytosol. Acetyl-CoA:D-glucosamine-1-phosphate N-acetyltransferase (EC 2.3.1.157), encoded by glmU [MLAB_RS03500] and MLAB_RS06925. KEGG R05332.
- UTP + N-Acetyl-D-glucosamine1-phosphate <-> PPi + UDP-N-acetylglucosamine in the cytosol. UTP:N-acetyl-alpha-D-glucosamine-1-phosphate uridylyltransferase (EC 2.7.7.23), encoded by glmU [MLAB_RS03500] and MLAB_RS06925. KEGG R00416.
- UDP-N-acetylglucosamine <-> UDP-N-acetyl-D-galactosamine in the cytosol. UDP-N-acetyl-D-glucosamine 4-epimerase (EC 5.1.3.2, 5.1.3.7), encoded by MLAB_RS04800 and MLAB_RS04395 and MLAB_RS07555. KEGG R00418.
- UDP-N-acetylglucosamine + Phosphoenolpyruvate -> Phosphate + UDP-N-acetylglucosamine enolpyruvate in the cytosol. Phosphoenolpyruvate:UDP-N-acetyl-D-glucosamine 1-carboxyvinyl-transferase (EC 2.5.1.7), no gene assigned. KEGG R00660.
- NADPH + H+ + UDP-N-acetylglucosamine enolpyruvate -> NADP + UDP-MurNAc in the cytosol. UDP-N-acetylmuramate:NADP+ oxidoreductase (EC 1.1.1.158, 1.3.1.98), no gene assigned. KEGG R03192.
- D-Glucosamine1-phosphate <-> D-Glucosamine phosphate in the cytosol. D-Glucosamine 1-phosphate 1,6-phosphomutase (EC 5.4.2.10), encoded by MLAB_RS03505. KEGG R02060.

Genes: rfbG, MLAB_RS04800, MLAB_RS04395, MLAB_RS07555, glmU, MLAB_RS06925, MLAB_RS03505